Organism: Manihot esculenta
Source: MapMan bin assignment (MapMan store resource 540)

Genes assigned to this bin (2):
- LOC110626957 (ubiquitin carboxyl-terminal hydrolase 6)
- LOC110613910 (ubiquitin carboxyl-terminal hydrolase 7-like)

MapMan bin: Protein homeostasis > ubiquitin-proteasome system > ubiquitin-fold protein deconjugation > ubiquitin deconjugation > UBP deubiquitinase activities > deubiquitinase (UBP6-7)
Identifier: 19.2.3.1.1.4
Parent bin: Protein homeostasis > ubiquitin-proteasome system > ubiquitin-fold protein deconjugation > ubiquitin deconjugation > UBP deubiquitinase activities
